L-methionine biosynthesis via de novo pathway in Companilactobacillus alimentarius DSM 20249

Class: Amino-acid biosynthesis. Proteins placed by automatic annotation (unreviewed entries).

Sub-pathway: L-homoserine from L-aspartate
Step 1 of 3: aspartate kinase (EC 2.7.2.4). Genes: LA20249_03140 (A0A2K9HFB5), LA20249_04725 (A0A2K9HG48)
  L-aspartate + ATP = 4-phospho-L-aspartate + ADP [RHEA:23776]
Step 2 of 3: aspartate-semialdehyde dehydrogenase (EC 1.2.1.11). Genes: asd (LA20249_04685, A0A2K9HIJ9)
  L-aspartate 4-semialdehyde + phosphate + NADP(+) = 4-phospho-L-aspartate + NADPH + H(+) [RHEA:24284]
Step 3 of 3: homoserine dehydrogenase (EC 1.1.1.3). Genes: LA20249_03145 (A0A2K9HPG7)
  L-homoserine + NADP(+) = L-aspartate 4-semialdehyde + NADPH + H(+) [RHEA:15761]
